Protein lipoylation via endogenous pathway in Actinokineospora alba

Class: Protein modification. Proteins placed by automatic annotation (unreviewed entries).

Sub-pathway: protein N(6)-(lipoyl)lysine from octanoyl-[acyl-carrier-protein]
Step 1 of 2: lipoyl(octanoyl) transferase (EC 2.3.1.181). Genes: lipB (SAMN05192558_103186, A0A1H0JRM0)
  octanoyl-[ACP] + L-lysyl-[protein] = N(6)-octanoyl-L-lysyl-[protein] + holo-[ACP] + H(+) [RHEA:17665]
Step 2 of 2: lipoyl synthase (EC 2.8.1.8). Genes: lipA (SAMN05192558_103193, A0A1H0JSM2)
  [[Fe-S] cluster scaffold protein carrying a second [4Fe-4S](2+) cluster] + N(6)-octanoyl-L-lysyl-[protein] + 2 oxidized [2Fe-2S]-[ferredoxin] + 2 S-adenosyl-L-methionine + 4 H(+) = [[Fe-S] cluster scaffold protein] + N(6)-[(R)-dihydrolipoyl]-L-lysyl-[protein] + 4 Fe(3+) + 2 hydrogen sulfide + 2 5'-deoxyadenosine + 2 L-methionine + 2 reduced [2Fe-2S]-[ferredoxin] [RHEA:16585]
